Organism: Paenibacillus agilis. Proteins placed by automatic annotation (unreviewed entries).

Sub-pathway: CTP from cytidine
Step 1 of 3: uridine/cytidine kinase (EC 2.7.1.48). Genes: udk (FPZ44_19545, A0A559IKB7)
  cytidine + ATP = CMP + ADP + H(+) [RHEA:24674]
  uridine + ATP = UMP + ADP + H(+) [RHEA:16825]

Pathway: CTP biosynthesis via salvage pathway (pyrimidine metabolism) in Paenibacillus agilis.
